Regulon: AA1304G00001 targets
Species: Aethionema arabicum
Database: PlantRegMap
Method: promoter motif matches that lie in conserved elements or pass the FunTFBS conservation filter

Targets with a functional binding site (FunTFBS) (14):
AA54G00038, AA19G00075, AA4G00277, AA2G00045, AA8G00317, AA397G00001, AA10G00129, AA39G00338, AA10G00187, AA9G00110, AA3G00036, AA61G00076, AA4G00136, AA61G00346

Targets with a motif in a conserved element (140):
AA53G00165, AA32G00493, AA9G00083, AA65G00055, AA6G00283, AA40G00021, AA16G00096, AA19G00364, AA33G00098, AA32G00118, AA53G00610, AA40G00538, AA10G00426, AA10G00280, AA57G00486, AA93G00135, AA31G00847, AA10G00304, AA31G00283, AA15G00066, AA10G00374, AA32G01086, AA21G00078, AA40G00639, AA61G00287,
AA7G00050, AA46G00088, AA65G00270, AA5G00180, AA10G00279, AA123G00079, AA29G00111, AA53G00475, AA32G00648, AA32G00438, AA65G00350, AA54G00376, AA87G00101, AA29G00180, AA123G00165, AA118G00018, AA26G00739, AA1G00004, AA7G00030, AA39G00134, AA4G00260, AA17G00099, AA168G00013, AA53G00160, AA40G00614,
AA5G00240, AA53G00697, AA6G00040, AA12G00061, AA56G00021, AA61G00329, AA3G00143, AA6G00264, AA10G00322, AA18G00037, AA13G00126, AA26G00038, AA39G00795, AA3G00206, AA58G00013, AA4G00278, AA26G00802, AA60G00104, AA27G00026, AA53G00002, AA26G00776, AA8G00003, AA53G01041, AA87G00218, AA29G00270,
AA3G00118, AA40G00467, AA31G00181, AA60G00147, AA61G00353, AA87G00060, AA10G00369, AA172G00008, AA131G00001, AA53G00161, AA9G00107, AA53G00946, AA19G00239, AA29G00074, AA60G00002, AA10G00308, AA61G00389, AA61G00294, AA6G00212, AA58G00014, AA7G00106, AA18G00050, AA26G00208, AA12G00082, AA26G00738,
AA26G00322, AA53G00941, AA79G00009, AA15G00049, AA64G00025, AA31G00080, AA54G00101, AA13G00018, AA53G00164, AA39G00477, AA61G00359, AA65G00091, AA9G00076, AA26G00690, AA26G00359, AA8G00008, AA3G00139, AA31G00079, AA39G00222, AA69G00034, AA19G00178, AA53G00947, AA31G00481, AA61G00210, AA26G00505,
AA4G00279, AA30G00303, AA343G00005, AA109G00019, AA53G00425, AA64G00006, AA26G00200, AA69G00035, AA39G00145, AA77G00018, AA40G00384, AA17G00045, AA102G00248, AA8G00155, AA32G00396
